A KEGG organism pathway
Organism: Pseudomonas benzopyrenica (Prokaryotes > Bacteria > other Gammaproteobacteria > Pseudomonas)
The steps and any description are KEGG's general ones. This genome's genes are matched to them by orthology.
Only part of this genome's gene assignments is listed here.

[Genes]
  metH (V6W80_11375): 5-methyltetrahydrofolate--homocysteine methyltransferase [K00548; EC 2.1.1.13]
  glyA (V6W80_03560): glycine hydroxymethyltransferase [K00600; EC 2.1.2.1]
  glyA (V6W80_23285): glycine hydroxymethyltransferase [K00600; EC 2.1.2.1]

The pathway described above: Folate transport and metabolism - Pseudomonas benzopyrenica
KEGG pathway pben04981
Class: Organismal Systems > Digestive system
